gibberellin biosynthesis III (early C-13 hydroxylation)

Organism: Zea mays CML333
Source: MaizeGDB_E2P2_CML333 E2P2 pathway table (computationally predicted pathway/genome database)

Reactions in order:
1. gibberellin A12 + a reduced [NADPH-hemoprotein reductase] + dioxygen => gibberellin A53 + an oxidized [NADPH-hemoprotein reductase] + H2O (EC 1.14.14; RXN1F-143)
   no enzyme is linked to this step in the database
2. gibberellin A53 + 2-oxoglutarate + dioxygen => gibberellin44 (open lactone form) + CO2 + succinate (EC 1.14.11; RXN1F-167)
   no enzyme is linked to this step in the database
3. gibberellin44 (open lactone form) + 2-oxoglutarate + dioxygen => H2O + gibberellin A19 + succinate + CO2 (EC 1.14.11.12; RXN1F-168)
   enzyme: gibberellin-44 dioxygenase, encoded by Zm00026ab065120, Zm00026ab117160, Zm00026ab146510, Zm00026ab221490, Zm00026ab368860
4. gibberellin A19 + 2-oxoglutarate + dioxygen => H+ + gibberellin A20 + 2 CO2 + succinate (EC 1.14.11; RXN1F-169)
   no enzyme is linked to this step in the database
5. gibberellin A20 + 2-oxoglutarate + dioxygen => gibberellin A1 + succinate + CO2 (EC 1.14.11.15; RXN1F-170)
   enzyme: gibberellin 3beta-dioxygenase, encoded by Zm00026ab079910, Zm00026ab122350, Zm00026ab285940
6. gibberellin A19 + 2-oxoglutarate + dioxygen => H+ + gibberellin A17 + succinate + CO2 (EC 1.14.11; RXN1F-101)
   no enzyme is linked to this step in the database
   follows step 3
7. H+ + gibberellin44 (open lactone form) + 2-oxoglutarate + dioxygen => gibberellin A38 + succinate + CO2 + H2O (EC 1.14.11; RXN-6524)
   no enzyme is linked to this step in the database
   follows step 2

Genes (8): Zm00026ab065120, Zm00026ab117160, Zm00026ab146510, Zm00026ab221490, Zm00026ab368860, Zm00026ab079910, Zm00026ab122350, Zm00026ab285940

Identifier: PWY-5035
Pathway class: Gibberellin biosynthesis
Linked pathways: gibberellin A12 -> gibberellin A12 biosynthesis
Evidence in the reference record: experimental

Summary (from the reference record of this pathway):
General Information: At the time of this review, 136 fully characterized gibberellins (starting with GA1 [PMID 5638147]) have been identified in more than a hundred vascular plant species, seven bacteria and seven fungi [PMID 11986764]. Of these gibberellins only a few have biological activity. Many of the GAs identified early in the history of the discovery of these hormones are the ones which possess the highest biological activity. These include GA1, GA3, GA4, GA5, GA6 and GA7. GA1 is the most active GA for stem elongation in Zea mays and Pisum sativum, while GA4 is the most active GA in Cucurbitaceae and in Arabidopsis thaliana. GA3 (gibberellic acid), on the other hand, has been identified in more than 40 plants and is the major GA in the fungus Gibberella fujikuroi. GA3 is used commercially to promote seed germination, stem elongation and fruit growth. In Lolium, GA5 and GA6 have been shown to enhance flowering, whilst GA1 and GA4 enhanced stem elongation [PMID 12475622]. Gibberellins are diterpenes which, in higher plants, are synthesized in the plastids from glyceraldehyde-3-phosphate and pyruvate via the isopentenyl diphosphate (IPP). They all have either 19 or 20 carbon units grouped into either four or five ring systems (see C20 skeleton and C19 skeleton, respectively). The fifth ring is a lactone ring. GAs containing a tetracyclic ent-gibberellane structure (C20 skeleton) are called C20-GAs, whereas GAs containing a pentacyclic 20-nor-ent-gibberellane structure (C19 skeleton) are called C19-GAs. C20-GAs do not usually have biological activity but can be metabolized to active C19-GAs (note that not all C19-GAs are bioactive). Gibberellins are believed to be synthesized in young tissues of the shoot and also the developing seed. It is uncertain whether young root tissues also produce gibberellins. There is also some evidence that leaves may be the source of some biosynthesis.Active gibberellins show many physiological effects, each depending on the type of gibberellin present as well as the species of plant. Some of the physiological processes stimulated by gibberellins are: i) stimulation of stem elongation by stimulating cell division and elongation, ii) stimulation of bolting/flowering in response to long days, iii) interruption of seed dormancy in plants requiring stratification or light to induce germination, iv) stimulation of enzyme production (α-amylases) in germinating cereal grains for mobilization of seed reserves, v) induction of maleness in dioecious flowers (sex expression), vi) parthenocarpic (seedless) fruit development, and vii) delay of senescence in leaves and citrus fruits. Certain commercial chemicals which are used to stunt growth do so in part because they block the synthesis of gibberellins. Some of these chemicals are phosphon D, amo-1618, cycocel, ancymidol and paclobutrazol (more inhibitors of GA biosynthesis can be found in ). During active growth, the plant will maintain gibberellin homeostasis by metabolizing most gibberellins by rapid hydroxylation to inactive conjugates. Active gibberellin A3 is degraded much slower which helps to explain the symptoms observed in the disease bakanae caused by the rice pathogen Gibberella fujikuroi. This pathogen produces large amounts of GA3 which it secretes. Inactive conjugates might be stored or translocated via the phloem and xylem before their release (activation) at the proper time and in the proper tissue. This Pathway: GA12, the first true gibberellin is synthesized in plastids (see gibberellin A12 biosynthesis). It is then further oxidized in the cytosol to a wide range of gibberellins. Depending on the sequence of hydroxylation at the 3β- and 13-positions, parallel pathways branch from GA12 to the C19-GAs, the number and prevalence of these branch pathways varying from species to species. The presence of the early 13-hydroxylation branch pathway, a pathway originating from GA12 via GA53 and leading to the hydroxylated C19 GA1 has been demonstrated in many species including maize, rice, pea and Arabidopsis thaliana [PMID 10557253, 11117879, 9154988, 7630935]. Enzymes: The reactions of this pathway are catalyzed by 2-oxoglutarate-dependent dioxygenases. The first step of this pathway is performed by a gibberellin 13-hydroxylase which to date has not been identified in any of the plant species studied. This elusive enzyme allows for the conversion of GA12 to GA53. The following enzyme of this pathway, gibberellin 20-oxidase, catalyzes the removal of C-20, thereby forming the C19-skeleton in GA20. This enzyme performs the sequential oxidation of C-20 to the alcohol and aldehyde, followed by the removal of the C atom through formation of the 4, 10-lactone ring. The alcohol intermediate (GA44) must be in its open lactone form (free alcohol) to be catalyzed by the enzyme. It is however extracted from plants in its closed δ-lactone form (GIBBERELLIN-44) which is no longer oxidized by GA20-oxidases. Although it is not certain whether this form occurs naturally in planta or is an artifact of the extraction procedure, it is interesting to note that spinach cell-free extracts contain an enzyme able to catalyze the conversion of the δ-lactone form to its free alcohol form. Additional oxidation reactions leading to the formation of growth-active GAs such as GA1 are performed by gibberellin 3-oxidases which, depending on the species, are varyingly regiospecific.
